# RNA processing > RNA modification > tRNA methylation > TRM11-TRM112 tRNA guanosine-methyltransferase complex

Organism: Triticum aestivum
Source: MapMan bin assignment (PLAZA 5.0)

RNA processing > RNA modification > tRNA methylation > TRM11-TRM112 tRNA guanosine-methyltransferase complex > component TRM11 (5):
LOC123046896, LOC123054737, LOC123060501, LOC123069054, LOC123190571

RNA processing > RNA modification > tRNA methylation > TRM11-TRM112 tRNA guanosine-methyltransferase complex > component TRM112 (3):
LOC123187904, TraesCS2B03G0455900, TraesCS2D03G0356100

Identifier: 16.5.7.5
Parent bin: RNA processing > RNA modification > tRNA methylation
Child terms with annotated genes: RNA processing > RNA modification > tRNA methylation > TRM11-TRM112 tRNA guanosine-methyltransferase complex > component TRM11 (5); RNA processing > RNA modification > tRNA methylation > TRM11-TRM112 tRNA guanosine-methyltransferase complex > component TRM112 (3)
